CTP biosynthesis via de novo pathway in Oryzomonas rubra

Class: Pyrimidine metabolism. Proteins placed by automatic annotation (unreviewed entries).

Sub-pathway: UDP from UMP (UMPK route)
Step 1 of 1: UMP kinase (EC 2.7.4.22). Genes: pyrH (ET418_05540, A0A5A9XMA2)
  UMP + ATP = UDP + ADP [RHEA:24400]

Sub-pathway: CTP from UDP
Step 2 of 2: CTP synthase (glutamine hydrolyzing) (EC 6.3.4.2). Genes: pyrG (ET418_15740, A0A5A9X778)
  UTP + L-glutamine + ATP + H2O = CTP + L-glutamate + ADP + phosphate + 2 H(+) [RHEA:26426]
  L-glutamine + H2O = L-glutamate + NH4(+) [RHEA:15889]
  UTP + NH4(+) + ATP = CTP + ADP + phosphate + 2 H(+) [RHEA:16597]
